Pathway: Carbon fixation pathways in prokaryotes - Leucobacter muris
KEGG pathway leu00720
Organism: Leucobacter muris (Prokaryotes > Bacteria > Actinomycetota > Leucobacter)
Genes are placed on KEGG's reference pathway by orthology. The organism may not use every step.
Only part of this genome's gene assignments is listed here.
Class: Metabolism > Energy metabolism

[Phosphate acetyltransferase-acetate kinase pathway, acetyl-CoA => acetate (module M00579, complete in this genome)]
Step 1: Acetyl-CoA <=> Acetyl phosphate. Acetyl-CoA + Orthophosphate <=> CoA + Acetyl phosphate (R00230, EC 2.3.1.8). Catalysed by phosphate acetyltransferase: Leucomu_11950.
Step 2: Acetyl phosphate <=> Acetate. ATP + Acetate <=> ADP + Acetyl phosphate (R00315, EC 2.7.2.1). Catalysed by acetate kinase: Leucomu_11945.

[Further reactions]
- Acetyl-CoA => Malonyl-CoA. ATP + Acetyl-CoA + HCO3- <=> ADP + Orthophosphate + Malonyl-CoA (R00742, EC 6.4.1.2). Catalysed by acetyl-CoA carboxylase, biotin carboxylase subunit: Leucomu_00415; acetyl-CoA carboxylase biotin carboxyl carrier protein: Leucomu_00410.
- Succinate <=> Fumarate. Quinone + Succinate <=> Hydroquinone + Fumarate (R02164, EC 1.3.5.1). Catalysed by succinate dehydrogenase flavoprotein subunit: Leucomu_11025; succinate dehydrogenase iron-sulfur subunit: Leucomu_13720; succinate dehydrogenase cytochrome b subunit: sdhC (Leucomu_13735); succinate dehydrogenase membrane anchor subunit: Leucomu_13730.
- Fumarate <=> (S)-Malate. (S)-Malate <=> Fumarate + H2O (R01082, EC 4.2.1.2). Catalysed by fumarate hydratase, class II: Leucomu_03250.
- Oxaloacetate => (S)-Malate. (S)-Malate + NAD+ <=> Oxaloacetate + NADH + H+ (R00342, EC 1.1.1.37). Catalysed by malate dehydrogenase: Leucomu_05940.
- Succinate => Succinyl-CoA. ATP + Succinate + CoA <=> ADP + Orthophosphate + Succinyl-CoA (R00405, EC 6.2.1.5). Catalysed by succinyl-CoA synthetase alpha subunit: sucD (Leucomu_04430).
- 2-Oxoglutarate => Isocitrate. Isocitrate + NADP+ <=> 2-Oxoglutarate + CO2 + NADPH + H+ (R00267, EC 1.1.1.42). Catalysed by isocitrate dehydrogenase: Leucomu_12140.
- Isocitrate => cis-Aconitate. Isocitrate <=> cis-Aconitate + H2O (R01900, EC 4.2.1.3). Catalysed by aconitate hydratase A / 2-methylisocitrate dehydratase: acnA (Leucomu_07770).
- cis-Aconitate => Citrate. Citrate <=> cis-Aconitate + H2O (R01325, EC 4.2.1.3). Catalysed by aconitate hydratase A / 2-methylisocitrate dehydratase: acnA.
- Acetate => Acetyl-CoA. ATP + Acetate + CoA <=> AMP + Diphosphate + Acetyl-CoA (R00235, EC 6.2.1.1). Catalysed by acetyl-CoA synthetase: Leucomu_12845.

[Modules complete in this genome]
- Phosphate acetyltransferase-acetate kinase pathway, acetyl-CoA => acetate (M00579)
